Oryzalexin S biosynthesis

Organism: Arachis hypogaea
Source: Plant Reactome R-AHY-1119521; GO: diterpene phytoalexin biosynthetic process (GO:0051502)

Inferred computationally, by protein orthology, from the curated rice pathway; names of forms and residue numbers follow that pathway's proteins.

Parent pathway: Secondary metabolism

Steps:

1. syn-copalyl diphosphate->stemar-13-ene
Equation: syn-copalyl diphosphate -> stemar-13-ene
Takes place in: plastid stroma
Enzyme or catalyst: Homologues of ent-sandaracopimaradiene synthase (LOC_OS12G30824.1)
Where:
  syn-copalyl diphosphate = 5alpha,9beta,10alpha-labda-8(20),13-dien-15-yl diphosphate
  Homologues of ent-sandaracopimaradiene synthase (LOC_OS12G30824.1) = any of LOC112702964, LOC112771489

Genes (2): LOC112702964, LOC112771489